A pathway in Mus musculus.

How the pathway is wired (the order is not curated; it follows the arrows of the diagram):
1. AZD8055 -| Mtor
2. (Map2k4, Map2k5, Map2k6, Gm49320 (Map2k7)) -> (Mapk9, Mapk10, Mapk8)
3. (Mapk9, Mapk10, Mapk8) -> (Rps6ka1, Rps6ka2 (Gm1604b))
4. (Mapk9, Mapk10, Mapk8) -> Rps6kb1 {P at Thr412}
5. (Map2k3, Map2k6) -> Mapk14
6. Pik3ca:Pik3cb:Pik3r1:Pik3r2:Pik3r3:Pik3cg complex -> Pdk1
7. Pdk1 -> (Akt1, Akt2, Akt3)
8. Pdk1 -> (Rps6ka1, Rps6ka2 (Gm1604b))
9. Pdk1 -> Rps6kb1 {P at Thr412}
10. (Akt1, Akt2, Akt3) -> Rptor
11. Rptor -> (Rps6ka1, Rps6ka2 (Gm1604b))
12. Rptor -> Rps6kb1 {P at Thr412}
13. Rptor -> Rps6kb2
14. (Map2k1 {P at Ser222, P at Ser218}, Map2k2 {P at Ser222, P at Ser226}) -> (Mapk1 {P at Thr185, P at Tyr187}, Mapk3 {P at Tyr204, P at Thr202})
15. (Mapk1 {P at Thr185, P at Tyr187}, Mapk3 {P at Tyr204, P at Thr202}) -> (Rps6ka1, Rps6ka2 (Gm1604b))
16. (Pdcd4, Eif4a1, EIF4A2) -> Eif4g3:Eif4g1:Eif4a1:EIF4A2:Eif4e complex
17. Eif4g3:Eif4g1:Eif4a1:EIF4A2:Eif4e complex -> Eif4g3:Eif4g1:Eif4a1:EIF4A2:Eif4e:Eif4b {P at Ser406} complex
18. Eif4g3:Eif4g1:Eif4a1:EIF4A2:Eif4e:Eif4b {P at Ser406} complex -> Translation initiation (dashed line)
19. 4EGI-1 -| Eif4g3:Eif4g1:Eif4a1:EIF4A2:Eif4e complex
20. LY2584702 -| Rps6kb1 {P at Thr412}
21. LY2584702 -| Rps6kb2
22. Pdcd4 -> Pdcd4 {P at Ser67, P at Ser457} (catalysed by Rps6kb1 {P at Thr412}, (Akt1, Akt2, Akt3), (Rps6ka1, Rps6ka2 (Gm1604b)))
23. Pdcd4 {P at Ser67, P at Ser457} -> Pdcd4
24. Pdcd4 {P at Ser67, P at Ser457} -> Degradation
25. (Eif4ebp1, Eif4e) -| Eif4ebp1 {P at Thr37, P at Thr46, P at Ser70} (catalysed by (Rps6ka4, Rps6ka5), (Mapk1 {P at Thr185, P at Tyr187}, Mapk3 {P at Tyr204, P at Thr202}), Prkca, Mapk14, Rptor, Csnk2a1)
26. (Eif4ebp1, Eif4e) -> Eif4g3:Eif4g1:Eif4a1:EIF4A2:Eif4e complex
27. Eif4ebp1 {P at Thr37, P at Thr46, P at Ser70} -> (Eif4ebp1, Eif4e)
28. Rps6 => Rps6 {P at Ser235, P at Ser236} (catalysed by (Rps6ka1, Rps6ka2 (Gm1604b)), Prkaca, Prkcd, Rps6kb1 {P at Thr412}, Rps6kb2, (Akt1, Akt2, Akt3); promoted by Prkca)
29. Rps6 {P at Ser235, P at Ser236} -> Rps6
30. Rps6 {P at Ser235, P at Ser236} -> [5' TOP mRNA translation]
31. Eif4b {P at Ser406} -> Eif4b
32. Eif4b {P at Ser406} -> Eif4g3:Eif4g1:Eif4a1:EIF4A2:Eif4e:Eif4b {P at Ser406} complex
33. Eif4b -> Eif4b {P at Ser406} (catalysed by (Pim1, Pim2), Rps6kb2, Rps6kb1 {P at Thr412}, (Rps6ka1, Rps6ka2 (Gm1604b)))

Members (46): Prkcd, Mapk14, Map2k4, Rps6ka1, Rps6, Rps6ka4, Rps6kb1, Pim1, Pdk1, Rps6kb2, Akt1, Pdcd4, Mtor, Rptor, Map2k1, Mapk1, Mapk3, Map2k2, Pik3ca, Pik3cb, Pik3r1, Pik3r2, Pik3r3, Pik3cg, Map2k5, Map2k6, Map2k7, Mapk9, Mapk10, Mapk8, Map2k3, Prkca, Rps6ka5, Csnk2a1, Prkaca, Gm1604b, Akt2, Akt3, Eif4ebp1, Eif4e, Eif4a1, Eif4a2, Eif4g3, Eif4g1, Pim2, Eif4b

Compounds: AZD8055, 4EGI-1, LY2584702

This is the pathway: Translation inhibitors in chronically activated PDGFRA cells
Organism: Mus musculus. WikiPathways WP4566.
This pathway was inferred from Homo sapiens pathway WP4566.gpml (WP4566_r137103) with a 95.0% conversion rate.
Classified as: glioma pathway; translation initiation pathway

Chronic stimulation of the PDGFRA receptor results in decreased phosphorylation of RSK1/2 and S6K1/2, which subsequently impairs the phosphorylation of S6 ribosome protein and associated ribosome biogenesis and 5′ TOP mRNA translation. The phosphorylation of 4EBP1 and PDCD4 are suppressed, which subsequently limits the components of the eIF4F complex (eIF4E and eIF4A) from joining into the complex. In addition, the phosphorylation of the translation initiation factor eIF4B is also decreased. These changes result in a suppressed CAP-dependent translation initiation in cells with chronic stimulated PDGFRA signaling compared with acute stimulated ones.

Based on figure S7 from Zhou et al. Protein phosphorylation sites were added based on information from PhosphoSitePlus (R), www.phosphosite.org.

Linked pathways: 5' TOP mRNA translation
Diagram labels: Acute; Chronic; CAP dependent translation
Notes on components:
- Eif4g1: TrEMBL accession number O43177 refers to same protein.
References:
- Hornbeck PV et al. (2015) PhosphoSitePlus, 2014: mutations, PTMs and recalibrations. Nucleic Acids Res. PMID 25514926
- Zhou S et al. (2018) Chronic platelet-derived growth factor receptor signaling exerts control over initiation of protein translation in glioma. Life Sci Alliance. PMID 30456354